MapMan bin: Protein modification > phosphorylation > protein aspartate phosphatase superfamily > phosphatase (EYA)
Species: Beta vulgaris
Database: MapMan bin assignment (PLAZA 5.0)
Identifier: 18.4.26.2
Parent bin: Protein modification > phosphorylation > protein aspartate phosphatase superfamily

Genes assigned to this bin (1):
- EL10Ac5g12144
